adenosine deoxyribonucleotides de novo biosynthesis

Organism: Zea mays NC358
Source: MaizeGDB_E2P2_NC358 E2P2 pathway table (computationally predicted pathway/genome database)

Identifier: PWY-7227
Pathway class: Adenosine Deoxyribonucleotide De Novo Biosynthesis
Linked pathways: ADP -> adenosine ribonucleotides de novo biosynthesis
Evidence in the reference record: experimental

Summary (from the reference record of this pathway):
Once ADP is formed (see adenosine ribonucleotides de novo biosynthesis) it can be converted to the deoxy form, dADP (dADP), by the enzyme ribonucleoside diphosphate reductase. The enzyme can only accept ribonucleoside diphosphates, and is inacative with the mono- or triphosphate forms. dADP is phosphorylated to the DNA precursor dATP (dATP) by the broad-substrate range nucleoside diphosphate kinase.

Reactions in order:
1. ADP + a reduced thioredoxin => dADP + an oxidized thioredoxin + H2O (EC 1.17.4.1; ADPREDUCT-RXN)
   enzyme: ribonucleoside-diphosphate reductase, encoded by Zm00037ab078780, Zm00037ab276000, Zm00037ab284940, Zm00037ab379570, Zm00037ab383940
2. ATP + dADP => ADP + dATP (EC 2.7.4.6; DADPKIN-RXN)
   enzyme: nucleoside-diphosphate kinase, encoded by Zm00037ab023800, Zm00037ab082220, Zm00037ab183800, Zm00037ab248520, Zm00037ab302220, Zm00037ab349370, Zm00037ab414540, Zm00037ab414690, Zm00037ab425700

Genes (14): Zm00037ab078780, Zm00037ab276000, Zm00037ab284940, Zm00037ab379570, Zm00037ab383940, Zm00037ab023800, Zm00037ab082220, Zm00037ab183800, Zm00037ab248520, Zm00037ab302220, Zm00037ab349370, Zm00037ab414540, Zm00037ab414690, Zm00037ab425700
